Organism: Acinetobacter guerrae. Proteins placed by automatic annotation (unreviewed entries).

Sub-pathway: pyridoxal 5'-phosphate from pyridoxine 5'-phosphate
Step 1 of 1: pyridoxal 5'-phosphate synthase (EC 1.4.3.5). Genes: pdxH (D7V21_07175, A0A3A8EZ65)
  pyridoxine 5'-phosphate + O2 = pyridoxal 5'-phosphate + H2O2 [RHEA:15149]
  pyridoxamine 5'-phosphate + O2 + H2O = pyridoxal 5'-phosphate + H2O2 + NH4(+) [RHEA:15817]

Pathway: pyridoxal 5'-phosphate salvage (cofactor metabolism) in Acinetobacter guerrae.
